A KEGG organism pathway
Organism: Burkholderia multivorans ATCC 17616 (Tohoku) (Prokaryotes > Bacteria > Betaproteobacteria > Burkholderia)
Derived from the reference map by orthology, which does not show that the pathway is active here.

## Reactions
trans,trans-Farnesyl diphosphate => Presqualene diphosphate. 2 trans,trans-Farnesyl diphosphate <=> Diphosphate + Presqualene diphosphate (R00702, EC 2.5.1.21). Catalysed by farnesyl-diphosphate farnesyltransferase: fdfT (BMULJ_04178).
Presqualene diphosphate => Squalene. Presqualene diphosphate + NADPH + H+ <=> Diphosphate + Squalene + NADP+ (R02872, EC 2.5.1.21). Catalysed by farnesyl-diphosphate farnesyltransferase: fdfT.

The pathway described above: Steroid biosynthesis - Burkholderia multivorans ATCC 17616 (Tohoku)
KEGG pathway bmj00100
Class: Metabolism > Lipid metabolism
